MapMan bin: RNA processing > RNA 5'-end capping > CBP80-CBP20 mRNA Cap-Binding complex (CBC)
Species: Populus trichocarpa
Database: MapMan bin assignment (PLAZA 5.0)
Identifier: 16.1.3
Parent bin: RNA processing > RNA 5'-end capping
Child terms with annotated genes: RNA processing > RNA 5'-end capping > CBP80-CBP20 mRNA Cap-Binding complex (CBC) > component CBP80 (1); RNA processing > RNA 5'-end capping > CBP80-CBP20 mRNA Cap-Binding complex (CBC) > component CBP20 (2)

RNA processing > RNA 5'-end capping > CBP80-CBP20 mRNA Cap-Binding complex (CBC) > component CBP80 (1):
LOC7482342

RNA processing > RNA 5'-end capping > CBP80-CBP20 mRNA Cap-Binding complex (CBC) > component CBP20 (2):
LOC18106795, LOC7469563
